# Ttc32
Organism: Rattus norvegicus (translated from human by orthology)
Evidence: text mining, prediction, high-throughput screens or automatic expansion of pathway diagrams; not curated as such by hand
Identifier: M0RDE8

Text-mined or predicted regulation:
- Transcription factors without a cited paper, each regulates transcription of Ttc32: A0A8I5ZMQ8, A6KC47, E2f4, Foxa1, Hnf4a, Tfap2c [PAZAR, DoRothEA confidence D]; A6HJD2, Gata1 [ENCODE-proximal]; A6JMJ5 [ENCODE-proximal, ReMap, DoRothEA confidence D]; Ets1 [ENCODE-proximal, PAZAR, DoRothEA confidence D]